IMP biosynthesis via de novo pathway in Vibrio agarilyticus

Class: Purine metabolism. Proteins placed by automatic annotation (unreviewed entries).

Sub-pathway: IMP from 5-formamido-1-(5-phospho-D-ribosyl)imidazole-4-carboxamide
Step 1 of 1: IMP cyclohydrolase (EC 3.5.4.10); phosphoribosylaminoimidazolecarboxamide formyltransferase (EC 2.1.2.3). Genes: purH (HGP28_13860, A0A7X8YHR3)
  IMP + H2O = 5-formamido-1-(5-phospho-D-ribosyl)imidazole-4-carboxamide [RHEA:18445]
  (6R)-10-formyltetrahydrofolate + 5-amino-1-(5-phospho-beta-D-ribosyl)imidazole-4-carboxamide = 5-formamido-1-(5-phospho-D-ribosyl)imidazole-4-carboxamide + (6S)-5,6,7,8-tetrahydrofolate [RHEA:22192]

Sub-pathway: N(1)-(5-phospho-D-ribosyl)glycinamide from 5-phospho-alpha-D-ribose 1-diphosphate
Step 1 of 2: amidophosphoribosyltransferase (EC 2.4.2.14). Genes: purF (HGP28_10325, A0A7X8TQT7)
  5-phospho-beta-D-ribosylamine + L-glutamate + diphosphate = 5-phospho-alpha-D-ribose 1-diphosphate + L-glutamine + H2O [RHEA:14905]
Step 2 of 2: phosphoribosylamine--glycine ligase (EC 6.3.4.13). Genes: purD (HGP28_13855, A0A7X8YHC8)
  5-phospho-beta-D-ribosylamine + glycine + ATP = N(1)-(5-phospho-beta-D-ribosyl)glycinamide + ADP + phosphate + H(+) [RHEA:17453]

Sub-pathway: N(2)-formyl-N(1)-(5-phospho-D-ribosyl)glycinamide from N(1)-(5-phospho-D-ribosyl)glycinamide (10-formyl THF route)
Step 1 of 1: phosphoribosylglycinamide formyltransferase 1 (EC 2.1.2.2). Genes: purN (HGP28_09805, A0A7X8TR17)
  N(1)-(5-phospho-beta-D-ribosyl)glycinamide + (6R)-10-formyltetrahydrofolate = N(2)-formyl-N(1)-(5-phospho-beta-D-ribosyl)glycinamide + (6S)-5,6,7,8-tetrahydrofolate + H(+) [RHEA:15053]

Sub-pathway: N(2)-formyl-N(1)-(5-phospho-D-ribosyl)glycinamide from N(1)-(5-phospho-D-ribosyl)glycinamide (formate route)
Step 1 of 1: phosphoribosylglycinamide formyltransferase 2 (EC 6.3.1.21). Genes: purT (HGP28_08585, A0A7X8TQL9)
  N(1)-(5-phospho-beta-D-ribosyl)glycinamide + formate + ATP = N(2)-formyl-N(1)-(5-phospho-beta-D-ribosyl)glycinamide + ADP + phosphate + H(+) [RHEA:24829]

Sub-pathway: 5-amino-1-(5-phospho-D-ribosyl)imidazole from N(2)-formyl-N(1)-(5-phospho-D-ribosyl)glycinamide
Step 1 of 2: phosphoribosylformylglycinamidine synthase (EC 6.3.5.3). Genes: purL (HGP28_14600, A0A7X8TSR3)
  N(2)-formyl-N(1)-(5-phospho-beta-D-ribosyl)glycinamide + L-glutamine + ATP + H2O = 2-formamido-N(1)-(5-O-phospho-beta-D-ribosyl)acetamidine + L-glutamate + ADP + phosphate + H(+) [RHEA:17129]
Step 2 of 2: phosphoribosylformylglycinamidine cyclo-ligase (EC 6.3.3.1). Genes: purM (HGP28_09810, A0A7X8TR16)
  2-formamido-N(1)-(5-O-phospho-beta-D-ribosyl)acetamidine + ATP = 5-amino-1-(5-phospho-beta-D-ribosyl)imidazole + ADP + phosphate + H(+) [RHEA:23032]

Sub-pathway: 5-amino-1-(5-phospho-D-ribosyl)imidazole-4-carboxylate from 5-amino-1-(5-phospho-D-ribosyl)imidazole (N5-CAIR route)
Step 1 of 2: 5-(carboxyamino)imidazole ribonucleotide synthase (EC 6.3.4.18). Genes: purK (HGP28_15920, A0A7X8TU70)
  5-amino-1-(5-phospho-beta-D-ribosyl)imidazole + hydrogencarbonate + ATP = 5-carboxyamino-1-(5-phospho-D-ribosyl)imidazole + ADP + phosphate + 2 H(+) [RHEA:19317]
Step 2 of 2: 5-(carboxyamino)imidazole ribonucleotide mutase (EC 5.4.99.18). Genes: purE (HGP28_15925, A0A7X8TT66)
  5-carboxyamino-1-(5-phospho-D-ribosyl)imidazole + H(+) = 5-amino-1-(5-phospho-D-ribosyl)imidazole-4-carboxylate [RHEA:13193]

Sub-pathway: 5-amino-1-(5-phospho-D-ribosyl)imidazole-4-carboxamide from 5-amino-1-(5-phospho-D-ribosyl)imidazole-4-carboxylate
Step 1 of 2: phosphoribosylaminoimidazolesuccinocarboxamide synthase (EC 6.3.2.6). Genes: purC (HGP28_00465, A0A7X8TMU6)
  5-amino-1-(5-phospho-D-ribosyl)imidazole-4-carboxylate + L-aspartate + ATP = (2S)-2-[5-amino-1-(5-phospho-beta-D-ribosyl)imidazole-4-carboxamido]succinate + ADP + phosphate + 2 H(+) [RHEA:22628]
Step 2 of 2: adenylosuccinate lyase (EC 4.3.2.2). Genes: purB (HGP28_00940, A0A7X8YFN3)
  (2S)-2-[5-amino-1-(5-phospho-beta-D-ribosyl)imidazole-4-carboxamido]succinate = 5-amino-1-(5-phospho-beta-D-ribosyl)imidazole-4-carboxamide + fumarate [RHEA:23920]
  N(6)-(1,2-dicarboxyethyl)-AMP = fumarate + AMP [RHEA:16853]

Sub-pathway: formate from 10-formyl-5,6,7,8-tetrahydrofolate
Step 1 of 1: formyltetrahydrofolate deformylase (EC 3.5.1.10). Genes: purU (HGP28_01500, A0A7X8TN25)
  (6R)-10-formyltetrahydrofolate + H2O = (6S)-5,6,7,8-tetrahydrofolate + formate + H(+) [RHEA:19833]
